Pathway: Fatty acid elongation - Leishmania infantum
KEGG pathway lif00062
Organism: Leishmania infantum (Eukaryotes > Protists > Euglenozoa > Kinetoplasts)
Genes are placed on KEGG's reference pathway by orthology. The organism may not use every step.
Class: Metabolism > Lipid metabolism

## Reactions
* 3-Oxoacyl-CoA <=> (3S)-3-Hydroxyacyl-CoA. (3S)-3-Hydroxyacyl-CoA + NAD+ <=> 3-Oxoacyl-CoA + NADH + H+ (R01778, EC 1.1.1.35). Catalysed by 3-hydroxyacyl-CoA dehydrogenase: LINJ_36_1200.
* (3S)-3-Hydroxyacyl-CoA <=> trans-2,3-Dehydroacyl-CoA. (3S)-3-Hydroxyacyl-CoA <=> trans-2,3-Dehydroacyl-CoA + H2O (R02685, EC 4.2.1.17). Catalysed by enoyl-CoA hydratase: LINJ_29_2420.
* 3-Oxohexanoyl-CoA <=> (S)-Hydroxyhexanoyl-CoA. (S)-Hydroxyhexanoyl-CoA + NAD+ <=> 3-Oxohexanoyl-CoA + NADH + H+ (R04748, EC 1.1.1.35). Catalysed by 3-hydroxyacyl-CoA dehydrogenase: LINJ_36_1200.
* (S)-Hydroxyhexanoyl-CoA <=> trans-Hex-2-enoyl-CoA. (S)-Hydroxyhexanoyl-CoA <=> trans-Hex-2-enoyl-CoA + H2O (R04749, EC 4.2.1.17). Catalysed by enoyl-CoA hydratase: LINJ_29_2420.
* 3-Oxooctanoyl-CoA <=> (S)-3-Hydroxyoctanoyl-CoA. (S)-3-Hydroxyoctanoyl-CoA + NAD+ <=> 3-Oxooctanoyl-CoA + NADH + H+ (R04745, EC 1.1.1.35). Catalysed by 3-hydroxyacyl-CoA dehydrogenase: LINJ_36_1200.
* (S)-3-Hydroxyoctanoyl-CoA <=> trans-Oct-2-enoyl-CoA. (S)-3-Hydroxyoctanoyl-CoA <=> trans-Oct-2-enoyl-CoA + H2O (R04746, EC 4.2.1.17). Catalysed by enoyl-CoA hydratase: LINJ_29_2420.
* 3-Oxodecanoyl-CoA <=> (S)-Hydroxydecanoyl-CoA. (S)-Hydroxydecanoyl-CoA + NAD+ <=> 3-Oxodecanoyl-CoA + NADH + H+ (R04743, EC 1.1.1.35). Catalysed by 3-hydroxyacyl-CoA dehydrogenase: LINJ_36_1200.
* (S)-Hydroxydecanoyl-CoA <=> trans-Dec-2-enoyl-CoA. (S)-Hydroxydecanoyl-CoA <=> trans-Dec-2-enoyl-CoA + H2O (R04744, EC 4.2.1.17). Catalysed by enoyl-CoA hydratase: LINJ_29_2420.
* 3-Oxododecanoyl-CoA <=> (S)-3-Hydroxydodecanoyl-CoA. (S)-3-Hydroxydodecanoyl-CoA + NAD+ <=> 3-Oxododecanoyl-CoA + NADH + H+ (R04741, EC 1.1.1.35). Catalysed by 3-hydroxyacyl-CoA dehydrogenase: LINJ_36_1200.
* (S)-3-Hydroxydodecanoyl-CoA <=> 2-trans-Dodecenoyl-CoA. (S)-3-Hydroxydodecanoyl-CoA <=> 2-trans-Dodecenoyl-CoA + H2O (R04170, EC 4.2.1.17). Catalysed by enoyl-CoA hydratase: LINJ_29_2420.
* 3-Oxotetradecanoyl-CoA <=> (S)-3-Hydroxytetradecanoyl-CoA. (S)-3-Hydroxytetradecanoyl-CoA + NAD+ <=> 3-Oxotetradecanoyl-CoA + NADH (R04739, EC 1.1.1.35). Catalysed by 3-hydroxyacyl-CoA dehydrogenase: LINJ_36_1200.
* (S)-3-Hydroxytetradecanoyl-CoA <=> trans-Tetradec-2-enoyl-CoA. (S)-3-Hydroxytetradecanoyl-CoA <=> trans-Tetradec-2-enoyl-CoA + H2O (R04740, EC 4.2.1.17). Catalysed by enoyl-CoA hydratase: LINJ_29_2420.
* 3-Oxopalmitoyl-CoA <=> (S)-3-Hydroxyhexadecanoyl-CoA. (S)-3-Hydroxyhexadecanoyl-CoA + NAD+ <=> 3-Oxopalmitoyl-CoA + NADH + H+ (R04737, EC 1.1.1.35). Catalysed by 3-hydroxyacyl-CoA dehydrogenase: LINJ_36_1200.
* (S)-3-Hydroxyhexadecanoyl-CoA <=> trans-Hexadec-2-enoyl-CoA. (S)-3-Hydroxyhexadecanoyl-CoA <=> trans-Hexadec-2-enoyl-CoA + H2O (R04738, EC 4.2.1.17). Catalysed by enoyl-CoA hydratase: LINJ_29_2420.
* Malonyl-CoA + Very-long-chain acyl-CoA => Very-long-chain 3-oxoacyl-CoA. Very-long-chain acyl-CoA + Malonyl-CoA <=> Very-long-chain 3-oxoacyl-CoA + CO2 + CoA (R10825, EC 2.3.1.199). Catalysed by elongation of very long chain fatty acids protein 6: LINJ_14_0660, LINJ_14_0680, LINJ_14_0700, LINJ_14_0710, LINJ_14_0720, LINJ_14_0730, LINJ_14_0740, LINJ_14_0760, LINJ_14_0800; elongation of very long chain fatty acids protein 4: LINJ_32_1220.
* Very-long-chain 3-oxoacyl-CoA => Very-long-chain (3R)-3-hydroxyacyl-CoA. Very-long-chain (3R)-3-hydroxyacyl-CoA + NADP+ <=> Very-long-chain 3-oxoacyl-CoA + NADPH + H+ (R10826, EC 1.1.1.330). Catalysed by 17beta-estradiol 17-dehydrogenase / very-long-chain 3-oxoacyl-CoA reductase: LINJ_34_0010.
* Very-long-chain (3R)-3-hydroxyacyl-CoA => Very-long-chain trans-2,3-dehydroacyl-CoA. Very-long-chain (3R)-3-hydroxyacyl-CoA <=> Very-long-chain trans-2,3-dehydroacyl-CoA + H2O (R10827, EC 4.2.1.134). Catalysed by very-long-chain (3R)-3-hydroxyacyl-CoA dehydratase: LINJ_05_0280.
* Very-long-chain trans-2,3-dehydroacyl-CoA => Long-chain acyl-CoA. Very-long-chain acyl-CoA + NADP+ <=> Very-long-chain trans-2,3-dehydroacyl-CoA + NADPH + H+ (R10828, EC 1.3.1.93). Catalysed by very-long-chain enoyl-CoA reductase: LINJ_25_1850.

## Modules complete in this genome
* Fatty acid elongation in endoplasmic reticulum (M00415)
